Organism: Zostera marina
Source: MapMan bin assignment (PLAZA 5.0)

Genes assigned to this bin (4):
Zosma06g03630, Zosma04g26530, Zosma04g22010, Zosma02g05600

MapMan bin: Protein homeostasis > autophagy > phagophore expansion > ATG8-phosphatidylethanolamine conjugation system > ubiquitin-fold protein (ATG8)
Identifier: 19.3.3.4.1
Parent bin: Protein homeostasis > autophagy > phagophore expansion > ATG8-phosphatidylethanolamine conjugation system
